L-phenylalanine biosynthesis in Pelagivirga sediminicola

Class: Amino-acid biosynthesis. Proteins placed by automatic annotation (unreviewed entries).

Sub-pathway: phenylpyruvate from prephenate
Step 1 of 1: prephenate dehydratase (EC 4.2.1.51). Genes: DC366_05220 (A0A2T7G9R6)
  prephenate + H(+) = 3-phenylpyruvate + CO2 + H2O [RHEA:21648]
